Chlorella Ohadii GEM (fayazsoleymani/c_ohadii_GEM): ppGpp metabolism
Organism: Chlorella ohadii
5 reactions and 10 genes.
The model file names no subsystems; reactions are grouped by the subsystem or pathway that their identifiers have in BiGG, VMH, KEGG or MetaCyc, so a group may be only a fragment of its pathway.

1. GDP pyrophosphokinase;GDP diphosphokinase (GDPPYPHOSKIN-RXN), EC 2.7.6.5
   GDP + ATP → AMP + ppGpp  (cytoplasm)
   Genes: KAI7836975.1 or KAI7843416.1

2. 7,9,9'-cis-neurosporene desaturase (arm_RXN-11357)
   7,9,9'-cis-neurosporene [cytoplasm] + ETR-Quinones [cytoplasm] → pmet_RXN-11357 [0]
   Genes: KAI7838112.1 or KAI7838111.1

3. alpha-dystroglycan alpha1,3-xylosyltransferase (RXN-19404)
   GlcA-Xyl-Rbo5Px2-GalNAc-GlucNAc-Man6P-R + UDP-alpha-D-xylose → UDP + XylGlcAXylRbo5Px2GalNAcGlucNAcMan6PR + H+  (cytoplasm)
   Genes: KAI7837110.1 or KAI7840544.1 or KAI7846066.1

4. D-aminopropanol dehydrogenase (AMINOPROPDEHYDROG-RXN), EC 1.1.1.75
   aminoacetone [lysosomeVacuole] + NADH [lysosomeVacuole] + H+ [lysosomeVacuole] + 2.23352e-05 prot_KAI7846153.1 [0] → (R)-1-aminopropan-2-ol [lysosomeVacuole] + NAD+ [lysosomeVacuole]
   Genes: KAI7840595.1

5. RXN-14819_r, EC 1.1.1.363
   6-phospho D-glucono-1,5-lactone + NADH-P-OR-NOP + H+ → D-glucopyranose-6-phosphate + NAD-P-OR-NOP  (cytoplasm)
   Genes: KAI7838852.1 or KAI7846059.1